Organism: Orycteropus afer afer. Proteins placed by automatic annotation (unreviewed entries).

Sub-pathway: AMP from adenine
Step 1 of 1: adenine phosphoribosyltransferase (EC 2.4.2.7). Genes: APRT (A0A8B6ZTT1)
  AMP + diphosphate = 5-phospho-alpha-D-ribose 1-diphosphate + adenine [RHEA:16609]

Pathway: AMP biosynthesis via salvage pathway (purine metabolism) in Orycteropus afer afer.
